# Vang09g01900 targets

Organism: Vigna angularis
Source: PlantRegMap
Method: promoter motif matches that lie in conserved elements or pass the FunTFBS conservation filter

Targets with a functional binding site (FunTFBS) (23):
Vang04g16750, Vang06g24930, Vang05g08180, Vang02g01380, Vang02g08820, Vang06g14470, Vang04g09680, Vang0190s00060, Vang11g04930, Vang0010ss03180, Vang06g21050, Vang0364s00020, Vang05g09370, Vang0013ss01100, Vang03g01000, Vang11g04810, Vang07g04950, Vang0010ss01510, Vang0021ss01060, Vang0002ss01220, Vang02g15240, Vang11g04110, Vang05g06750

Targets with a motif in a conserved element (42):
Vang03g04540, Vang0017s01190, Vang0062ss00350, Vang07g01060, Vang0650s00020, Vang0496s00090, Vang11g18420, Vang0692s00060, Vang01g05420, Vang06g14730, Vang03g00020, Vang06g19910, Vang0733s00060, Vang0033ss00270, Vang03g04580, Vang0010ss00340, Vang03g02860, Vang04g01790, Vang03g06400, Vang0333s00090, Vang03g03570, Vang09g01970, Vang0057ss02220, Vang0349s00130, Vang10g06160,
Vang11g01000, Vang01g18290, Vang06g08110, Vang0255s00110, Vang02g04350, Vang04g02810, Vang03g12430, Vang11g02550, Vang0268s00390, Vang08g04380, Vang06g24590, Vang01g16960, Vang0775s00030, Vang03g10380, Vang0065s00250, Vang05g07480, Vang0945s00010
